Aminoacyl-tRNA biosynthesis - Phaethon lepturus (White-tailed tropicbird)
KEGG pathway plet00970
Organism: Phaethon lepturus (White-tailed tropicbird) (Eukaryotes > Animals > Birds > other Neoaves)
Derived from the reference map by orthology, which does not show that the pathway is active here.
Class: Genetic Information Processing > Translation

Reactions:
- L-Tyrosine => L-Tyrosyl-tRNA(Tyr). ATP + L-Tyrosine + tRNA(Tyr) <=> AMP + Diphosphate + L-Tyrosyl-tRNA(Tyr) (R02918, EC 6.1.1.1). Catalysed by tyrosyl-tRNA synthetase: YARS1 (104613668), YARS2 (104628461).
- L-Alanine => L-Alanyl-tRNA. ATP + L-Alanine + tRNA(Ala) <=> AMP + Diphosphate + L-Alanyl-tRNA (R03038, EC 6.1.1.7). Catalysed by alanyl-tRNA synthetase: AARS1 (104616465), AARS2 (104619551).
- L-Arginine => L-Arginyl-tRNA(Arg). ATP + L-Arginine + tRNA(Arg) <=> AMP + Diphosphate + L-Arginyl-tRNA(Arg) (R03646, EC 6.1.1.19). Catalysed by arginyl-tRNA synthetase: RARS2 (104614736), RARS1 (104617251).
- L-Asparagine => L-Asparaginyl-tRNA(Asn). ATP + L-Asparagine + tRNA(Asn) <=> AMP + Diphosphate + L-Asparaginyl-tRNA(Asn) (R03648, EC 6.1.1.22). Catalysed by asparaginyl-tRNA synthetase: NARS1 (104621738).
- L-Asparaginyl-tRNA(Asn) => L-Aspartyl-tRNA(Asn). L-Asparaginyl-tRNA(Asn) + L-Glutamate + Orthophosphate + ADP <=> L-Aspartyl-tRNA(Asn) + L-Glutamine + ATP + H2O (R04212, EC 6.3.5.6). Catalysed by aspartyl-tRNA(Asn)/glutamyl-tRNA(Gln) amidotransferase subunit A: QRSL1 (104624031); aspartyl-tRNA(Asn)/glutamyl-tRNA(Gln) amidotransferase subunit B: GATB (104627071); aspartyl-tRNA(Asn)/glutamyl-tRNA(Gln) amidotransferase subunit C: GATC (104618303).
- L-Cysteine => L-Cysteinyl-tRNA(Cys). ATP + L-Cysteine + tRNA(Cys) <=> AMP + Diphosphate + L-Cysteinyl-tRNA(Cys) (R03650, EC 6.1.1.16). Catalysed by cysteinyl-tRNA synthetase: 104625446, CARS1 (104622992).
- L-Glutamine => Glutaminyl-tRNA. ATP + L-Glutamine + tRNA(Gln) <=> AMP + Diphosphate + Glutaminyl-tRNA (R03652, EC 6.1.1.18). Catalysed by glutaminyl-tRNA synthetase: QARS1 (104628311).
- Glutaminyl-tRNA => L-Glutamyl-tRNA(Gln). Glutaminyl-tRNA + L-Glutamate + Orthophosphate + ADP <=> L-Glutamyl-tRNA(Gln) + L-Glutamine + ATP + H2O (R03905, EC 6.3.5.7). Catalysed by aspartyl-tRNA(Asn)/glutamyl-tRNA(Gln) amidotransferase subunit A: QRSL1; aspartyl-tRNA(Asn)/glutamyl-tRNA(Gln) amidotransferase subunit B: GATB; aspartyl-tRNA(Asn)/glutamyl-tRNA(Gln) amidotransferase subunit C: GATC.
- Glycine => Glycyl-tRNA(Gly). ATP + Glycine + tRNA(Gly) <=> AMP + Diphosphate + Glycyl-tRNA(Gly) (R03654, EC 6.1.1.14). Catalysed by glycyl-tRNA synthetase: GARS1 (104628091).
- L-Histidine => L-Histidyl-tRNA(His). ATP + L-Histidine + tRNA(His) <=> AMP + Diphosphate + L-Histidyl-tRNA(His) (R03655, EC 6.1.1.21). Catalysed by histidyl-tRNA synthetase: 104625799.
- L-Isoleucine => L-Isoleucyl-tRNA(Ile). ATP + L-Isoleucine + tRNA(Ile) <=> AMP + Diphosphate + L-Isoleucyl-tRNA(Ile) (R03656, EC 6.1.1.5). Catalysed by isoleucyl-tRNA synthetase: IARS2 (104617518), IARS1 (104623328).
- L-Leucine => L-Leucyl-tRNA. ATP + L-Leucine + tRNA(Leu) <=> AMP + Diphosphate + L-Leucyl-tRNA (R03657, EC 6.1.1.4). Catalysed by leucyl-tRNA synthetase: LARS1 (104620306), LARS2 (104617424).
- L-Lysine => L-Lysyl-tRNA. ATP + L-Lysine + tRNA(Lys) <=> AMP + Diphosphate + L-Lysyl-tRNA (R03658, EC 6.1.1.6). Catalysed by lysyl-tRNA synthetase, class II: KARS1 (104614117).
- L-Methionine => L-Methionyl-tRNA. ATP + L-Methionine + tRNA(Met) <=> AMP + Diphosphate + L-Methionyl-tRNA (R03659, EC 6.1.1.10). Catalysed by methionyl-tRNA synthetase: MARS1 (104613722), MARS2 (104614155).
- L-Methionyl-tRNA + 10-Formyltetrahydrofolate <=> Tetrahydrofolate + N-Formylmethionyl-tRNA (R03940, EC 2.1.2.9). Catalysed by methionyl-tRNA formyltransferase: MTFMT (104617284).
- L-Phenylalanine => L-Phenylalanyl-tRNA(Phe). ATP + L-Phenylalanine + tRNA(Phe) <=> AMP + Diphosphate + L-Phenylalanyl-tRNA(Phe) (R03660, EC 6.1.1.20). Catalysed by phenylalanyl-tRNA synthetase alpha chain: FARS2 (104620925); phenylalanyl-tRNA synthetase beta chain: FARSB (104614051).
- L-Proline => L-Prolyl-tRNA(Pro). ATP + L-Proline + tRNA(Pro) <=> AMP + Diphosphate + L-Prolyl-tRNA(Pro) (R03661, EC 6.1.1.15). Catalysed by prolyl-tRNA synthetase: PARS2 (104613744); bifunctional glutamyl/prolyl-tRNA synthetase: EPRS1 (104621722).
- L-Threonine => L-Threonyl-tRNA(Thr). ATP + L-Threonine + tRNA(Thr) <=> AMP + Diphosphate + L-Threonyl-tRNA(Thr) (R03663, EC 6.1.1.3). Catalysed by threonyl-tRNA synthetase: 104622086, TARS1 (104614425).
- L-Tryptophan => L-Tryptophanyl-tRNA(Trp). ATP + L-Tryptophan + tRNA(Trp) <=> AMP + Diphosphate + L-Tryptophanyl-tRNA(Trp) (R03664, EC 6.1.1.2). Catalysed by tryptophanyl-tRNA synthetase: 104625688, WARS2 (104621273).
- L-Aspartate => L-Aspartyl-tRNA(Asp). tRNA(Asp) + L-Aspartate + ATP <=> L-Aspartyl-tRNA(Asp) + Diphosphate + AMP (R05577, EC 6.1.1.12). Catalysed by aspartyl-tRNA synthetase: DARS2 (104622469); aspartyl-tRNA synthetase: DARS1 (104614749).
- L-Glutamate => L-Glutamyl-tRNA(Glu). tRNA(Glu) + L-Glutamate + ATP <=> L-Glutamyl-tRNA(Glu) + Diphosphate + AMP (R05578, EC 6.1.1.17). Catalysed by glutamyl-tRNA synthetase: EARS2 (104614256); bifunctional glutamyl/prolyl-tRNA synthetase: EPRS1.
- L-Seryl-tRNA(Sec) => O-Phosphoseryl-tRNA(Sec). L-Seryl-tRNA(Sec) + ATP <=> O-Phosphoseryl-tRNA(Sec) + ADP (R08223, EC 2.7.1.164). Catalysed by O-phosphoseryl-tRNA(Sec) kinase: PSTK (104614497).
- O-Phosphoseryl-tRNA(Sec) => L-Selenocysteinyl-tRNA(Sec). O-Phosphoseryl-tRNA(Sec) + Selenophosphoric acid + H2O <=> L-Selenocysteinyl-tRNA(Sec) + 2 Orthophosphate (R08224, EC 2.9.1.2). Catalysed by O-phospho-L-seryl-tRNASec:L-selenocysteinyl-tRNA synthase: SEPSECS (104617465).
